LPS core biosynthesis in Alloalcanivorax dieselolei B5

Class: Bacterial outer membrane biogenesis. Proteins placed by automatic annotation (unreviewed entries).

Member: D-glycero-beta-D-manno-heptose-7-phosphate kinase (EC 2.7.1.167); D-glycero-beta-D-manno-heptose 1-phosphate adenylyltransferase (EC 2.7.7.70). Genes: rfaE (B5T_00655, K0C8T4)
  D-glycero-beta-D-manno-heptose 7-phosphate + ATP = D-glycero-beta-D-manno-heptose 1,7-bisphosphate + ADP + H(+) [RHEA:27473]
  D-glycero-beta-D-manno-heptose 1-phosphate + ATP + H(+) = ADP-D-glycero-beta-D-manno-heptose + diphosphate [RHEA:27465]
Member: lipid IVA 3-deoxy-D-manno-octulosonic acid transferase (EC 2.4.99.12). Genes: waaA (B5T_00660, K0C8T8)
  lipid IVA (E. coli) + CMP-3-deoxy-beta-D-manno-octulosonate = alpha-Kdo-(2->6)-lipid IVA (E. coli) + CMP + H(+) [RHEA:28066]
Other members. Genes: waaP3 (B5T_00648, K0C8I7)
